Organism: Glycine max
Source: MapMan bin assignment (MapMan store resource 533)

Genes assigned to this bin (7):
glyma.18g180800 LOC100305854 LOC100306429 LOC100783789 LOC115561816 MET2 MT3

MapMan bin: Nutrient uptake > transition metal homeostasis > metallochaperone activities > metallothionein (MT)
Identifier: 25.4.3.2
Parent bin: Nutrient uptake > transition metal homeostasis > metallochaperone activities
